Organism: Coffea canephora
Source: MapMan bin assignment (PLAZA 5.0)

Genes assigned to this bin (1):
- Cc07_g09520

MapMan bin: Protein biosynthesis > organelle machinery > mitochondrial ribosome > large ribosomal subunit proteome > component mtRPL6
Identifier: 17.7.1.1.7
Parent bin: Protein biosynthesis > organelle machinery > mitochondrial ribosome > large ribosomal subunit proteome
